Organism: Homo sapiens
Evidence: text mining, prediction, high-throughput screens or automatic expansion of pathway diagrams; not curated as such by hand

Text-mined or predicted regulation:
ESR1 (Estrogen receptor) regulates transcription of [this gene product] [HTRIdb, PAZAR, DoRothEA confidence D; PMID 18414489]
Transcription factors without a cited paper, each regulates transcription of [this gene product]: BATF, BCL11A, IRF4, JUNB, MEF2A, MITF, NFKB2, TBX21, TCF7, TFAP2A, ZNF207 [ReMap, DoRothEA confidence D]; CEBPA [ARACNe-GTEx, PAZAR, DoRothEA confidence D]; CTCF, E2F1, FOS, FOXA1, GATA2, GATA3, HNF4A, PRDM14, SPI1, STAT1, TAL1, TFAP2C [PAZAR, DoRothEA confidence D]

Target: MREG
Identifier: Q8N565
Protein name: Melanoregulin